Pathway: Fluorobenzoate degradation - Brachybacterium avium
KEGG pathway brv00364
Organism: Brachybacterium avium (Prokaryotes > Bacteria > Actinomycetota > Brachybacterium)
Projected from a reference pathway through KEGG orthologs, so not all of it need apply to this organism.
Only part of this genome's gene assignments is listed here.
Class: Metabolism > Xenobiotics biodegradation and metabolism

Reactions:
- 3-Fluoro-cis,cis-muconate <=> 4-Fluoromuconolactone (R08116, EC 5.5.1.1). Catalysed by muconate cycloisomerase: CFK39_07070.
